Vitamins and Cofactor Biosynthesis in Erythrobacter gangjinensis CGMCC1 15024
Subsystem of EMBL GEMs Erythrobacter gangjinensis CGMCC1 15024, a genome-scale metabolic model of Erythrobacter gangjinensis CGMCC1 15024. It holds 6 reactions and 4 genes.
The model file names no subsystems; reactions are grouped by the subsystem or pathway that their identifiers have in BiGG, VMH, KEGG or MetaCyc, so a group may be only a fragment of its pathway.

- CoA + H2O => 2 H+ + Pantetheine 4'-phosphate + Adenosine 3',5'-bisphosphate in the cytosol. Acyl Carrier Protein Synthase (EC 3.6.1.-), encoded by WP_047006093.1.
- 2 S-Adenosyl-L-methionine + Coproporphyrinogen III + 2 NADPH + 2 Ferredoxin (oxidized form 4:2) => 2 CO2 + 2 5'-Deoxyadenosine + 2 H+ + 2 L-Methionine + 2 NADP+ + Protoporphyrinogen IX + 2 Ferredoxin (reduced form 4:2) in the cytosol. Oxygen Independent coproporphyrinogen-III oxidase, encoded by WP_047005750.1.
- 4-Amino-5-hydroxymethyl-2-methylpyrimidine + CTP => 4-Amino-2-methyl-5-phosphomethylpyrimidine + CDP + H+ in the cytosol. Hydroxymethylpyrimidine kinase (CTP), encoded by WP_047007789.1.
- 4-Amino-5-hydroxymethyl-2-methylpyrimidine + UTP => 4-Amino-2-methyl-5-phosphomethylpyrimidine + H+ + UDP in the cytosol. Hydroxymethylpyrimidine kinase (UTP), encoded by WP_047007789.1.
- 4-Amino-5-hydroxymethyl-2-methylpyrimidine + GTP => 4-Amino-2-methyl-5-phosphomethylpyrimidine + GDP + H+ in the cytosol. Hydroxymethylpyrimidine kinase (GTP), encoded by WP_047007789.1.
- D-4'-Phosphopantothenate + CTP + L-Cysteine => N-((R)-4-Phosphopantothenoyl)-L-cysteine + CDP + H+ + Phosphate in the cytosol. Phosphopantothenate-cysteine ligase (EC 6.3.2.5), encoded by WP_047007843.1.

Genes: WP_047006093.1, WP_047005750.1, WP_047007789.1, WP_047007843.1